MapMan bin: DNA damage response > nonhomologous end-joining (NHEJ) repair > Ku70-Ku80 helicase complex
Species: Oryza alta
Database: MapMan bin assignment (PLAZA 5.0)
Identifier: 14.4.1
Parent bin: DNA damage response > nonhomologous end-joining (NHEJ) repair
Child terms with annotated genes: DNA damage response > nonhomologous end-joining (NHEJ) repair > Ku70-Ku80 helicase complex > component KU70 (2); DNA damage response > nonhomologous end-joining (NHEJ) repair > Ku70-Ku80 helicase complex > component KU80 (1)

DNA damage response > nonhomologous end-joining (NHEJ) repair > Ku70-Ku80 helicase complex > component KU70 (2):
GWHGAZTO089992 GWHGAZTO042338

DNA damage response > nonhomologous end-joining (NHEJ) repair > Ku70-Ku80 helicase complex > component KU80 (1):
GWHGAZTO027677
